Organism: Rhododendron simsii. Proteins placed by automatic annotation (unreviewed entries).

Sub-pathway: spermidine from putrescine
Step 1 of 1: spermidine synthase (EC 2.5.1.16). Genes: RHSIM_Rhsim12G0047600 (A0A834G1V3), RHSIM_Rhsim03G0201100 (A0A834H5M3)
  S-adenosyl 3-(methylsulfanyl)propylamine + putrescine = S-methyl-5'-thioadenosine + spermidine + H(+) [RHEA:12721]

Pathway: spermidine biosynthesis (amine and polyamine biosynthesis) in Rhododendron simsii.
